Histidine metabolism - Saprolegnia parasitica
KEGG pathway spar00340
Organism: Saprolegnia parasitica (Eukaryotes > Protists > Stramenopiles > Oomycetes)
Projected from a reference pathway through KEGG orthologs, so not all of it need apply to this organism.
Class: Metabolism > Amino acid metabolism

## Histidine degradation, histidine => N-formiminoglutamate => glutamate (module M00045, partly present)
Step 1: L-Histidine => Urocanate. L-Histidine <=> Urocanate + Ammonia (R01168, EC 4.3.1.3). Catalysed by histidine ammonia-lyase: SPRG_11730.
Step 2: Urocanate => 4-Imidazolone-5-propanoate. 4-Imidazolone-5-propanoate <=> Urocanate + H2O (R02914, EC 4.2.1.49). Catalysed by urocanate hydratase: SPRG_04491.
Step 3: 4-Imidazolone-5-propanoate => N-Formimino-L-glutamate. 4-Imidazolone-5-propanoate + H2O <=> N-Formimino-L-glutamate (R02288, EC 3.5.2.7). Catalysed by imidazolonepropionase: SPRG_20366.
Step 4: N-Formimino-L-glutamate => N-Formyl-L-glutamate. Reaction R02286. No gene is listed for this step.
Step 5: N-Formyl-L-glutamate => L-Glutamate. Reaction R00525. No gene is listed for this step.

## Further reactions
5-Phospho-alpha-D-ribose 1-diphosphate <=> 1-(5-Phospho-D-ribosyl)-ATP. 1-(5-Phospho-D-ribosyl)-ATP + Diphosphate <=> ATP + 5-Phospho-alpha-D-ribose 1-diphosphate (R01071, EC 2.4.2.17). Catalysed by ATP phosphoribosyltransferase: SPRG_05764, SPRG_16717.
5-(5-Phospho-D-ribosylaminoformimino)-1-(5-phosphoribosyl)-imidazole-4-carboxamide <=> N-(5'-Phospho-D-1'-ribulosylformimino)-5-amino-1-(5''-phospho-D-ribosyl)-4-imidazolecarboxamide (R04640, EC 5.3.1.16). Catalysed by phosphoribosylformimino-5-aminoimidazole carboxamide ribotide isomerase: SPRG_14345.
N-(5'-Phospho-D-1'-ribulosylformimino)-5-amino-1-(5''-phospho-D-ribosyl)-4-imidazolecarboxamide => D-erythro-1-(Imidazol-4-yl)glycerol 3-phosphate. N-(5'-Phospho-D-1'-ribulosylformimino)-5-amino-1-(5''-phospho-D-ribosyl)-4-imidazolecarboxamide + L-Glutamine <=> D-erythro-1-(Imidazol-4-yl)glycerol 3-phosphate + 1-(5'-Phosphoribosyl)-5-amino-4-imidazolecarboxamide + L-Glutamate (R04558, EC 4.3.2.10). Catalysed by imidazole glycerol-phosphate synthase: SPRG_00441.
3-(Imidazol-4-yl)-2-oxopropyl phosphate <=> L-Histidinol phosphate. L-Histidinol phosphate + 2-Oxoglutarate <=> 3-(Imidazol-4-yl)-2-oxopropyl phosphate + L-Glutamate (R03243, EC 2.6.1.9). Catalysed by histidinol-phosphate aminotransferase: SPRG_15106.
Imidazole-4-acetaldehyde => Imidazole-4-acetate. Imidazole-4-acetaldehyde + NAD+ + H2O <=> Imidazole-4-acetate + NADH + H+ (R04065, EC 1.2.1.3). Catalysed by aldehyde dehydrogenase (NAD+): SPRG_08454, SPRG_08455, SPRG_08538; aldehyde dehydrogenase family 7 member A1: SPRG_06143.
Carnosine => beta-Alanyl-N(pi)-methyl-L-histidine. S-Adenosyl-L-methionine + Carnosine <=> S-Adenosyl-L-homocysteine + beta-Alanyl-N(pi)-methyl-L-histidine (R02144, EC 2.1.1.22). Catalysed by carnosine N-methyltransferase: SPRG_13920, SPRG_15803.
